MapMan bin: Nutrient uptake > phosphorus assimilation > phosphate homeostasis
Species: Spirodela polyrhiza
Database: MapMan bin assignment (MapMan store resource 545)
Identifier: 25.3.3
Parent bin: Nutrient uptake > phosphorus assimilation
Child terms with annotated genes: Nutrient uptake > phosphorus assimilation > phosphate homeostasis > E2 ubiquitin-conjugating protein (PHO2) (3); Nutrient uptake > phosphorus assimilation > phosphate homeostasis > E3 ubiquitin ligase (NLA) (2)

Nutrient uptake > phosphorus assimilation > phosphate homeostasis > E2 ubiquitin-conjugating protein (PHO2) (3):
spipo11g0041600, spipo1g0069100, spipo26g0029900

Nutrient uptake > phosphorus assimilation > phosphate homeostasis > E3 ubiquitin ligase (NLA) (2):
- spipo22g0013400
- spipo4g0016600
